# Viral life cycle - HIV-1 - Photobacterium ganghwense
KEGG pathway pgh03250
Organism: Photobacterium ganghwense (Prokaryotes > Bacteria > other Gammaproteobacteria > Photobacterium)
The steps and any description are KEGG's general ones. This genome's genes are matched to them by orthology.
Only part of this genome's gene assignments is listed here.
Class: Genetic Information Processing > Information processing in viruses

## Genes
  FH974_12095: peptidylprolyl isomerase [K03767; EC 5.2.1.8]
